# Benzoate degradation - Phytobacter sp. MRY16-398
KEGG pathway mety00362
Organism: Phytobacter sp. MRY16-398 (Prokaryotes > Bacteria > Enterobacteria > Phytobacter)
Projected from a reference pathway through KEGG orthologs, so not all of it need apply to this organism.
Class: Metabolism > Xenobiotics biodegradation and metabolism

Reactions:
* Cyclohexane-1-carboxylate => trans-4-Hydroxycyclohexanecarboxylate. Cyclohexane-1-carboxylate + 2 Reduced ferredoxin + Oxygen + 2 H+ <=> trans-4-Hydroxycyclohexanecarboxylate + 2 Oxidized ferredoxin + H2O (R13327, EC 1.14.15.40). Catalysed by ferredoxin, 2Fe-2S: fdx (MRY16398_13660).
* 2-Hydroxy-2,4-pentadienoate => 4-Hydroxy-2-oxopentanoate. 2-Hydroxy-2,4-pentadienoate + H2O <=> 4-Hydroxy-2-oxopentanoate (R02601, EC 4.2.1.80). Catalysed by 2-keto-4-pentenoate hydratase: mhpD (MRY16398_44950).
* 2-Hydroxymuconate <=> gamma-Oxalocrotonate (R03966, EC 5.3.2.6). Catalysed by 4-oxalocrotonate tautomerase: MRY16398_25450, pptA (MRY16398_29160).
* 3-Oxoadipyl-CoA => Succinyl-CoA + Acetyl-CoA. Succinyl-CoA + Acetyl-CoA <=> CoA + 3-Oxoadipyl-CoA (R00829, EC 2.3.1.16). Catalysed by acetyl-CoA acyltransferase: fadA (MRY16398_53970), fadI (MRY16398_15650).
* 2-Carboxy-2,5-dihydro-5-oxofuran-2-acetate <=> 2-Oxo-2,3-dihydrofuran-5-acetate. 2-Carboxy-2,5-dihydro-5-oxofuran-2-acetate <=> 2-Oxo-2,3-dihydrofuran-5-acetate + CO2 (R03470, EC 4.1.1.44). Catalysed by 4-carboxymuconolactone decarboxylase: MRY16398_18880, MRY16398_33020.
* 3-Hydroxypimeloyl-CoA => 3-Oxopimeloyl-CoA. 3-Hydroxypimeloyl-CoA + NAD+ <=> 3-Oxopimeloyl-CoA + NADH + H+ (R05305, EC 1.1.1.35). Catalysed by 3-hydroxyacyl-CoA dehydrogenase / enoyl-CoA hydratase / 3-hydroxybutyryl-CoA epimerase: fadJ (MRY16398_15660); 3-hydroxyacyl-CoA dehydrogenase / enoyl-CoA hydratase / 3-hydroxybutyryl-CoA epimerase / enoyl-CoA isomerase: fadB (MRY16398_53960).
* 3-Oxopimeloyl-CoA => Glutaryl-CoA. 3-Oxopimeloyl-CoA + CoA <=> Glutaryl-CoA + Acetyl-CoA (R05586, EC 2.3.1.16). Catalysed by acetyl-CoA acyltransferase: fadA, fadI.
* Crotonoyl-CoA => (S)-3-Hydroxybutanoyl-CoA. (S)-3-Hydroxybutanoyl-CoA <=> Crotonoyl-CoA + H2O (R03026, EC 4.2.1.17). Catalysed by 3-hydroxyacyl-CoA dehydrogenase / enoyl-CoA hydratase / 3-hydroxybutyryl-CoA epimerase: fadJ; 3-hydroxyacyl-CoA dehydrogenase / enoyl-CoA hydratase / 3-hydroxybutyryl-CoA epimerase / enoyl-CoA isomerase: fadB.
* (S)-3-Hydroxybutanoyl-CoA => Acetoacetyl-CoA. (S)-3-Hydroxybutanoyl-CoA + NADP+ <=> Acetoacetyl-CoA + NADPH + H+ (R01976, EC 1.1.1.157). Catalysed by 3-hydroxybutyryl-CoA dehydrogenase: MRY16398_28330.
* Acetoacetyl-CoA => Acetyl-CoA. 2 Acetyl-CoA <=> CoA + Acetoacetyl-CoA (R00238, EC 2.3.1.16, 2.3.1.9). Catalysed by acetyl-CoA C-acetyltransferase: yqeF (MRY16398_09670), MRY16398_28340; acetyl-CoA acyltransferase: fadA, fadI.
